One subsystem of EMBL GEMs Mesoaciditoga lauensis cd 1655R DSM 25116, a genome-scale metabolic model of Mesoaciditoga lauensis cd 1655R DSM 25116: 70 reactions and 67 genes.
The model file names no subsystems; reactions are grouped by the subsystem or pathway that their identifiers have in BiGG, VMH, KEGG or MetaCyc, so a group may be only a fragment of its pathway.

- (S)-Propane-1,2-diol [extracellular space] ⇌ (S)-Propane-1,2-diol [cytosol]. S-Propane-1,2-diol facilitated transport, no gene assigned.
- Acetoacetate + Acetyl-CoA → Acetoacetyl-CoA + Acetate in the cytosol. Acetyl-CoA:acetoacetyl-CoA transferase (EC 2.8.3.8), encoded by WP_036222740.1 and WP_036222743.1.
- N-acetylmuramate 6-phosphate + H2O → N-Acetyl-D-glucosamine 6-phosphate + D-Lactate in the cytosol. N-acetylmuramate 6-phosphate hydrolase (EC 4.2.1.126), encoded by WP_036222567.1.
- N-Acetyl-D-glucosamine 6-phosphate + H2O → Acetate + D-Glucosamine 6-phosphate in the cytosol. N-acetylglucosamine-6-phosphate deacetylase (EC 3.5.1.25), encoded by WP_036223159.1 or WP_036225919.1.
- D-Glucosamine 6-phosphate + H2O → D-Fructose 6-phosphate + Ammonium in the cytosol. Glucosamine-6-phosphate deaminase (EC 3.5.99.6), encoded by WP_036223738.1 or WP_036224372.1.
- D-Fructose 6-phosphate + H2O → D-Fructose + Phosphate in the cytosol. D-fructose 6-phosphate phosphatase, encoded by WP_036222755.1.
- ATP + D-Fructose → ADP + D-Fructose 6-phosphate + H+ in the cytosol. Hexokinase (D-fructose:ATP) (EC 2.7.1.4), encoded by WP_081895159.1 or WP_081895192.1.
- D-Mannose 6-phosphate ⇌ D-Fructose 6-phosphate in the cytosol. Mannose-6-phosphate isomerase (EC 5.3.1.8), encoded by WP_036226249.1 or WP_051962563.1.
- D-Glucose ⇌ D-Fructose in the cytosol. Xylose isomerase (EC 5.3.1.5), encoded by WP_036226430.1.
- D-Glyceraldehyde + H+ + NADH ⇌ Glycerol + NAD+ in the cytosol. Alcohol dehydrogenase (glycerol) (EC 1.1.1.72), no gene assigned.
- ATP + Glycerol → ADP + Glycerol 3-phosphate + H+ in the cytosol. Glycerol kinase (EC 2.7.1.30), encoded by WP_036221714.1.
- Glycerol 3-phosphate + NADP+ ⇌ Dihydroxyacetone phosphate + H+ + NADPH in the cytosol. Glycerol-3-phosphate dehydrogenase (NADP) (EC 1.1.1.94), encoded by WP_036221881.1.
- L-Fuculose 1-phosphate ⇌ Dihydroxyacetone phosphate + L-Lactaldehyde in the cytosol. L-fuculose 1-phosphate aldolase (EC 4.1.2.17), encoded by WP_036222639.1 or WP_051962909.1.
- L-Rhamnulose 1-phosphate ⇌ Dihydroxyacetone phosphate + L-Lactaldehyde in the cytosol. Rhamnulose-1-phosphate aldolase (EC 4.1.2.19), no gene assigned.
- D-Tagatose 1,6-biphosphate ⇌ Dihydroxyacetone phosphate + Glyceraldehyde 3-phosphate in the cytosol. Tagatose-bisphosphate aldolase (EC 4.1.2.40), encoded by WP_036223734.1.
- H2O + L-Lactaldehyde + NAD+ → 2 H+ + L-Lactate + NADH in the cytosol. Lactaldehyde dehydrogenase (EC 1.2.1.22), encoded by WP_036222660.1.
- Glycerol 3-phosphate + H2O → Glycerol + Phosphate in the cytosol. Glycerol-3-phosphatase (EC 3.1.3.21), encoded by WP_036222755.1.
- Allantoate + 2 H+ + 2 H2O → CO2 + 2 Ammonium + (-)-Ureidoglycolate in the cytosol. Allantoate amidohydrolase (EC 3.5.3.9), no gene assigned.
- D Arabinose ⇌ D-Ribulose in the cytosol. L-fucose isomerase (EC 5.3.1.3), encoded by WP_036224303.1.
- L-Arabinose ⇌ L-Ribulose in the cytosol. L-arabinose isomerase (EC 5.3.1.4), encoded by WP_036222402.1.
- ATP + L-Ribulose → ADP + H+ + L-Ribulose 5-phosphate in the cytosol. L-ribulokinase (L-ribulose) (EC 2.7.1.16), encoded by WP_036222655.1.
- L-Ribulose 5-phosphate ⇌ D-Xylulose 5-phosphate in the cytosol. L-ribulose-phosphate 4-epimerase (EC 5.1.3.4), encoded by WP_081895119.1.
- L-Arginine + H2O → L-Citrulline + Ammonium in the cytosol. Arginine deiminase (EC 3.5.3.6), encoded by WP_036221374.1.
- H2O + 6pgg c → D-Glucose 6-phosphate + D-Glucose in the cytosol. 6-phospho-beta-glucosidase, encoded by WP_036223841.1.
- D-Glucose 1-phosphate ⇌ D-Glucose 6-phosphate in the cytosol. Phosphoglucomutase (EC 5.4.2.5), encoded by WP_036221490.1 or WP_051962859.1.
- Acetyl-CoA + Butyrate (n-C4:0) → Acetate + Butanoyl-CoA in the cytosol. Acetyl-CoA:butyrate-CoA transferase (EC 2.8.3.8), encoded by WP_036222740.1 and WP_036222743.1.
- H2O + Cyclic diguanosine monophosphate → H+ + 5-Phosphoguanylyl(3->5)guanosine in the cytosol. 3,5-cyclic-nucleotide phosphodiesterase, encoded by WP_036222226.1 or WP_036223802.1 or WP_051962509.1 or WP_051962725.1 or WP_051962896.1 or WP_051962997.1 or WP_081895147.1 or WP_081895196.1.
- Cytidine + H2O → Cytosine + D-Ribose in the cytosol. Cytidine hydrolase (EC 3.2.2.8), no gene assigned.
- ATP + D-Ribose → ADP + H+ + Alpha-D-Ribose 5-phosphate in the cytosol. Ribokinase (EC 2.7.1.15), encoded by WP_036221923.1 or WP_051962993.1.
- Alpha-D-Ribose 1-phosphate ⇌ Alpha-D-Ribose 5-phosphate in the cytosol. Phosphopentomutase (EC 5.4.2, 5.4.2.2, 5.4.2.7), encoded by WP_051962859.1.
- H2O + Alpha-D-Ribose 5-phosphate → Phosphate + D-Ribose in the cytosol. Ribose 5-phosphate phosphatase, encoded by WP_036222755.1.
- ATP + Deoxyribose → 2-Deoxy-D-ribose 5-phosphate + ADP + H+ in the cytosol. Deoxyribokinase (EC 2.7.1.15), encoded by WP_036221923.1 or WP_036225822.1 or WP_051962993.1.
- 2-Deoxy-D-ribose 5-phosphate → Acetaldehyde + Glyceraldehyde 3-phosphate in the cytosol. Deoxyribose-phosphate aldolase (EC 4.1.2.4), encoded by WP_036226397.1.
- L-Fucose ⇌ L-fuculose in the cytosol. L-fucose isomerase (EC 5.3.1.3), encoded by WP_036223946.1.
- ATP + L-fuculose → ADP + L-Fuculose 1-phosphate + H+ in the cytosol. L-fuculokinase (EC 2.7.1.51), no gene assigned.
- ATP + D-Fructose 1-phosphate → ADP + D-Fructose 1,6-bisphosphate + H+ in the cytosol. Fructose-1-phosphate kinase (EC 2.7.1.56), encoded by WP_036224244.1 or WP_036225382.1.
- Glycerol 2-phosphate + H2O → Glycerol + Phosphate in the cytosol. Glycerol-2-phosphate phosphatase (EC 3.1.3.19), encoded by WP_036222583.1.
- H2O + Melibiose → D-Galactose + D-Glucose in the cytosol. A-galactosidase (melibiose) (EC 3.2.1.22), encoded by WP_051962635.1.
- ATP + D-Galactose ⇌ ADP + Alpha-D-Galactose 1-phosphate + H+ in the cytosol. Galactokinase (EC 2.7.1.6), encoded by WP_036222413.1.
- L-Glutamate + Glyoxylate → 2-Oxoglutarate + Glycine in the cytosol. Glycine transaminase (EC 2.6.1.44), no gene assigned.
- (3S)-3-Hydroxyadipyl-CoA + NAD+ ⇌ H+ + NADH + 3-Oxoadipyl-CoA in the cytosol. 3-hydroxyadipyl-CoA dehydrogenase (NAD+) (EC 1.1.1.35), no gene assigned.
- H+ + Hydroxypyruvate + NADH → (R)-Glycerate + NAD+ in the cytosol. Hydroxypyruvate reductase (NADH) (EC 1.1.1.81), encoded by WP_036224823.1 or WP_036224983.1.
- H+ + Hydroxypyruvate + NADPH → (R)-Glycerate + NADP+ in the cytosol. Hydroxypyruvate reductase (NADPH) (EC 1.1.1.81), encoded by WP_036224983.1.
- Acetyl-CoA + Hexanoate (n-C6:0) → Acetate + Hexanoyl-CoA (n-C6:0CoA) in the cytosol. Acetyl-CoA:hexanoate-CoA transferase (EC 2.8.3.8), encoded by WP_036222740.1 and WP_036222743.1.
- Myo-Inositol + NADP+ ⇌ H+ + NADPH + 2-Inosose in the cytosol. Ketoinositol reductase, encoded by WP_036225680.1.
- H2O + Maltoheptaose → D-Glucose + Maltohexaose in the cytosol. Maltodextrin glucosidase (maltoheptaose) (EC 3.2.1.20), encoded by WP_036223576.1.
- H2O + Maltohexaose → D-Glucose + Maltopentaose in the cytosol. Maltodextrin glucosidase (maltohexaose) (EC 3.2.1.20), encoded by WP_036223576.1.
- H2O + Maltopentaose → D-Glucose + Maltotetraose in the cytosol. Maltodextrin glucosidase (maltopentaose) (EC 3.2.1.74), encoded by WP_036223576.1.
- H2O + Maltotetraose → D-Glucose + Maltotriose in the cytosol. Maltodextrin glucosidase (maltotetraose), encoded by WP_036223576.1 or WP_036225474.1.
- H2O + Maltotriose → D-Glucose + Maltose in the cytosol. Maltodextrin glucosidase (maltotriose) (EC 3.2.1.20), encoded by WP_036223576.1 or WP_036225474.1.
- Succinyl-CoA → (R)-Methylmalonyl-CoA in the cytosol. Methylmalonyl-CoA mutase (EC 5.4.99.2), encoded by WP_036221226.1 and WP_036221229.1.
- (R)-Methylmalonyl-CoA ⇌ (S)-Methylmalonyl-CoA in the cytosol. Methylmalonyl-CoA epimerase (EC 5.1.99.1), encoded by WP_036221223.1.
- H+ + (S)-Methylmalonyl-CoA → CO2 + Propanoyl-CoA in the cytosol. Methylmalonyl-CoA decarboxylase (EC 4.1.1.9), no gene assigned.
- 2-Oxobutanoate + CoA + Ferredoxin (oxidized form 4:2) ⇌ CO2 + H+ + Propanoyl-CoA + Ferredoxin (reduced form 4:2) in the cytosol. Pyruvate synthase, encoded by WP_036225259.1 and WP_036225262.1 and WP_036225265.1 and WP_036225286.1.
- 4-Methyl-2-oxopentanoate + CoA + Ferredoxin (oxidized form 4:2) ⇌ CO2 + H+ + Isovaleryl-CoA + Ferredoxin (reduced form 4:2) in the cytosol. 4-methyl-2-oxopentaoate dehydrogenase (ferredoxin), encoded by WP_036225259.1 and WP_036225262.1 and WP_036225265.1 and WP_036225286.1.
- 3-Methyl-2-oxobutanoate + CoA + Ferredoxin (oxidized form 4:2) ⇌ CO2 + H+ + Isobutyryl-CoA + Ferredoxin (reduced form 4:2) in the cytosol. 3-methyl-2-oxobutanoate dehydrogenase (ferredoxin), encoded by WP_036225259.1 and WP_036225262.1 and WP_036225265.1 and WP_036225286.1.
- (S)-3-Methyl-2-oxopentanoate + CoA + Ferredoxin (oxidized form 4:2) ⇌ CO2 + H+ + 2-Methylbutanoyl-CoA + Ferredoxin (reduced form 4:2) in the cytosol. 3-methyl-2-oxopentanoate dehydrogenase (ferredoxin), encoded by WP_036225259.1 and WP_036225262.1 and WP_036225265.1 and WP_036225286.1.
- ATP + D-Tagatose 6-phosphate → ADP + H+ + D-Tagatose 1,6-biphosphate in the cytosol. Phosphofructokinase (EC 2.7.1.56), encoded by WP_036224244.1 or WP_036225248.1.
- 2-Phosphoglycolate + H2O → Glycolate + Phosphate in the cytosol. Phosphoglycolate phosphatase (EC 3.1.3.18), encoded by WP_036222453.1.
- D-Mannose 1-phosphate ⇌ D-Mannose 6-phosphate in the cytosol. Phosphomannomutase (EC 5.4.2.8), encoded by WP_036221275.1 or WP_051962859.1.
- H2O + D-Mannose 6-phosphate → D-Mannose + Phosphate in the cytosol. Mannose 6-phosphate phosphatase, encoded by WP_036222755.1.
- ATP + D-Mannose → ADP + H+ + D-Mannose 6-phosphate in the cytosol. Hexokinase (D-mannose:ATP) (EC 2.7.1.7), no gene assigned.
- L-Rhamnose ⇌ L-Rhamnulose in the cytosol. L-rhamnose isomerase (EC 5.3.1.14), encoded by WP_036222658.1.
- ATP + L-Rhamnulose → ADP + H+ + L-Rhamnulose 1-phosphate in the cytosol. Rhamnulokinase (EC 2.7.1.5), encoded by WP_036222634.1.
- H2O + Sucrose → D-Fructose + D-Glucose in the cytosol. Sucrose hydrolyzing enzyme (EC 3.2.1.48), encoded by WP_036223576.1.
- H2O + Alpha,alpha'-Trehalose 6-phosphate → D-Glucose 6-phosphate + D-Glucose in the cytosol. Trehalose-6-phosphate hydrolase (EC 3.2.1.93), encoded by WP_051962564.1.
- H2O + Trehalose → 2 D-Glucose in the cytosol. Alpha,alpha-trehalase (EC 3.2.1.28), no gene assigned.
- UDPglucose ⇌ UDPgalactose in the cytosol. UDPglucose 4-epimerase (EC 5.1.3.2), encoded by WP_036224265.1 or WP_036224594.1.
- D-Xylose ⇌ D-Xylulose in the cytosol. Xylose isomerase (EC 5.3.1.5), encoded by WP_036226430.1.
- ATP + D-Xylulose → ADP + H+ + D-Xylulose 5-phosphate in the cytosol. Xylulokinase (EC 2.7.1.17), encoded by WP_036222390.1 or WP_081895276.1.

Genes: WP_036222740.1, WP_036222743.1, WP_036222567.1, WP_036223159.1, WP_036225919.1, WP_036224303.1, WP_036222402.1, WP_036221374.1, WP_036223841.1, WP_036222226.1, WP_036223802.1, WP_051962509.1, WP_051962725.1, WP_051962896.1, WP_051962997.1, WP_081895147.1, WP_081895196.1, WP_036221923.1, WP_036225822.1, WP_051962993.1, WP_036226397.1, WP_036222755.1, WP_036223946.1, WP_036222639.1, WP_051962909.1, WP_036224244.1, WP_036225382.1, WP_036222583.1, WP_036221881.1, WP_036223738.1, WP_036224372.1, WP_036222413.1, WP_051962635.1, WP_036221714.1, WP_081895159.1, WP_081895192.1, WP_036224823.1, WP_036224983.1, WP_036225680.1, WP_036222660.1, WP_036226249.1, WP_051962563.1, WP_036223576.1, WP_036225474.1, WP_036221223.1, WP_036221226.1, WP_036221229.1, WP_036225248.1, WP_036222453.1, WP_036221490.1, WP_051962859.1, WP_036221275.1, WP_036225259.1, WP_036225262.1, WP_036225265.1, WP_036225286.1, WP_036222655.1, WP_081895119.1, WP_036222658.1, WP_036222634.1, WP_036223734.1, WP_051962564.1, WP_036224265.1, WP_036224594.1, WP_036226430.1, WP_036222390.1, WP_081895276.1

Subsystem: Alternate Carbon Metabolism